Metabolism of xenobiotics by cytochrome P450 - Lingula anatina
KEGG pathway lak00980
Organism: Lingula anatina (Eukaryotes > Animals > other Protostomes > Brachiopoda)
Genes are placed on KEGG's reference pathway by orthology. The organism may not use every step.
Class: Metabolism > Xenobiotics biodegradation and metabolism

## Reactions
- (1R,2S)-Naphthalene 1,2-oxide => (1R)-Hydroxy-(2R)-glutathionyl-1,2-dihydronaphthalene. (1R,2S)-Naphthalene 1,2-oxide + Glutathione <=> (1R)-Hydroxy-(2R)-glutathionyl-1,2-dihydronaphthalene (R07002, EC 2.5.1.18). Catalysed by glutathione S-transferase: 106152541, 106152542, 106153335, 106153849, 106155480, 106155622, 106156322, 106156691, 106159330, 106159400, 106159413, 106160119, 106160154, 106160155, 106160156, 106160621, 106162221, 106162241, 106162866, 106163380, 106163479, 106163676, 106166542, 106166556, 106172117, 106175075, 106175076, 106175077, 106175078, 106178145, 106178706, 106179285, 106180506, 112041316, 112042616; prostaglandin-H2 D-isomerase / glutathione transferase: 106152123, 106155531, 106158790, 106163330, 106164387, 106170682, 106176389, 106177401; glutathione S-transferase kappa 1: LOC106159077 (106159077), 106174835; glutathione S-transferase P: 106152304, 106169389.
- (1R,2S)-Naphthalene 1,2-oxide => 1,2-Dihydronaphthalene-1,2-diol. (1R,2S)-Naphthalene 1,2-oxide + H2O <=> 1,2-Dihydronaphthalene-1,2-diol (R07013, EC 3.3.2.9). Catalysed by microsomal epoxide hydrolase: LOC106154062 (106154062).
- 1,2-Dihydronaphthalene-1,2-diol => Naphthalene-1,2-diol. 1,2-Dihydronaphthalene-1,2-diol + NADP+ <=> Naphthalene-1,2-diol + NADPH + H+ (R07015, EC 1.3.1.20). Catalysed by dihydrodiol dehydrogenase / D-xylose 1-dehydrogenase (NADP): 106160733, 106174125, 106174127, 106174128, 106181072.
- (1S,2R)-Naphthalene 1,2-oxide => (1R)-Glutathionyl-(2R)-hydroxy-1,2-dihydronaphthalene. (1S,2R)-Naphthalene 1,2-oxide + Glutathione <=> (1R)-Glutathionyl-(2R)-hydroxy-1,2-dihydronaphthalene (R07003, EC 2.5.1.18). Catalysed by glutathione S-transferase: 106152541, 106152542, 106153335, 106153849, 106155480, 106155622, 106156322, 106156691, 106159330, 106159400, 106159413, 106160119, 106160154, 106160155, 106160156, 106160621, 106162221, 106162241, 106162866, 106163380, 106163479, 106163676, 106166542, 106166556, 106172117, 106175075, 106175076, 106175077, 106175078, 106178145, 106178706, 106179285, 106180506, 112041316, 112042616; prostaglandin-H2 D-isomerase / glutathione transferase: 106152123, 106155531, 106158790, 106163330, 106164387, 106170682, 106176389, 106177401; glutathione S-transferase kappa 1: LOC106159077, 106174835; glutathione S-transferase P: 106152304, 106169389.
- (1S,2R)-Naphthalene 1,2-oxide => (1S)-Hydroxy-(2S)-glutathionyl-1,2-dihydronaphthalene. (1S,2R)-Naphthalene 1,2-oxide + Glutathione <=> (1S)-Hydroxy-(2S)-glutathionyl-1,2-dihydronaphthalene (R07004, EC 2.5.1.18). Catalysed by glutathione S-transferase: 106152541, 106152542, 106153335, 106153849, 106155480, 106155622, 106156322, 106156691, 106159330, 106159400, 106159413, 106160119, 106160154, 106160155, 106160156, 106160621, 106162221, 106162241, 106162866, 106163380, 106163479, 106163676, 106166542, 106166556, 106172117, 106175075, 106175076, 106175077, 106175078, 106178145, 106178706, 106179285, 106180506, 112041316, 112042616; prostaglandin-H2 D-isomerase / glutathione transferase: 106152123, 106155531, 106158790, 106163330, 106164387, 106170682, 106176389, 106177401; glutathione S-transferase kappa 1: LOC106159077, 106174835; glutathione S-transferase P: 106152304, 106169389.
- (1S,2R)-Naphthalene 1,2-oxide => 1,2-Dihydronaphthalene-1,2-diol. (1S,2R)-Naphthalene 1,2-oxide + H2O <=> 1,2-Dihydronaphthalene-1,2-diol (R07014, EC 3.3.2.9). Catalysed by microsomal epoxide hydrolase: LOC106154062.
- 1-Nitronaphthalene-7,8-oxide => 1-Nitro-7-hydroxy-8-glutathionyl-7,8-dihydronaphthalene. 1-Nitronaphthalene-7,8-oxide + Glutathione <=> 1-Nitro-7-hydroxy-8-glutathionyl-7,8-dihydronaphthalene (R07023, EC 2.5.1.18). Catalysed by glutathione S-transferase: 106152541, 106152542, 106153335, 106153849, 106155480, 106155622, 106156322, 106156691, 106159330, 106159400, 106159413, 106160119, 106160154, 106160155, 106160156, 106160621, 106162221, 106162241, 106162866, 106163380, 106163479, 106163676, 106166542, 106166556, 106172117, 106175075, 106175076, 106175077, 106175078, 106178145, 106178706, 106179285, 106180506, 112041316, 112042616; prostaglandin-H2 D-isomerase / glutathione transferase: 106152123, 106155531, 106158790, 106163330, 106164387, 106170682, 106176389, 106177401; glutathione S-transferase kappa 1: LOC106159077, 106174835; glutathione S-transferase P: 106152304, 106169389.
- 1-Nitronaphthalene-7,8-oxide => 1-Nitro-7-glutathionyl-8-hydroxy-7,8-dihydronaphthalene. 1-Nitronaphthalene-7,8-oxide + Glutathione <=> 1-Nitro-7-glutathionyl-8-hydroxy-7,8-dihydronaphthalene (R07024, EC 2.5.1.18). Catalysed by glutathione S-transferase: 106152541, 106152542, 106153335, 106153849, 106155480, 106155622, 106156322, 106156691, 106159330, 106159400, 106159413, 106160119, 106160154, 106160155, 106160156, 106160621, 106162221, 106162241, 106162866, 106163380, 106163479, 106163676, 106166542, 106166556, 106172117, 106175075, 106175076, 106175077, 106175078, 106178145, 106178706, 106179285, 106180506, 112041316, 112042616; prostaglandin-H2 D-isomerase / glutathione transferase: 106152123, 106155531, 106158790, 106163330, 106164387, 106170682, 106176389, 106177401; glutathione S-transferase kappa 1: LOC106159077, 106174835; glutathione S-transferase P: 106152304, 106169389.
- 1-Nitronaphthalene-5,6-oxide => 1-Nitro-5-hydroxy-6-glutathionyl-5,6-dihydronaphthalene. 1-Nitronaphthalene-5,6-oxide + Glutathione <=> 1-Nitro-5-hydroxy-6-glutathionyl-5,6-dihydronaphthalene (R07025, EC 2.5.1.18). Catalysed by glutathione S-transferase: 106152541, 106152542, 106153335, 106153849, 106155480, 106155622, 106156322, 106156691, 106159330, 106159400, 106159413, 106160119, 106160154, 106160155, 106160156, 106160621, 106162221, 106162241, 106162866, 106163380, 106163479, 106163676, 106166542, 106166556, 106172117, 106175075, 106175076, 106175077, 106175078, 106178145, 106178706, 106179285, 106180506, 112041316, 112042616; prostaglandin-H2 D-isomerase / glutathione transferase: 106152123, 106155531, 106158790, 106163330, 106164387, 106170682, 106176389, 106177401; glutathione S-transferase kappa 1: LOC106159077, 106174835; glutathione S-transferase P: 106152304, 106169389.
- 1-Nitronaphthalene-5,6-oxide => 1-Nitro-5-glutathionyl-6-hydroxy-5,6-dihydronaphthalene. 1-Nitronaphthalene-5,6-oxide + Glutathione <=> 1-Nitro-5-glutathionyl-6-hydroxy-5,6-dihydronaphthalene (R07026, EC 2.5.1.18). Catalysed by glutathione S-transferase: 106152541, 106152542, 106153335, 106153849, 106155480, 106155622, 106156322, 106156691, 106159330, 106159400, 106159413, 106160119, 106160154, 106160155, 106160156, 106160621, 106162221, 106162241, 106162866, 106163380, 106163479, 106163676, 106166542, 106166556, 106172117, 106175075, 106175076, 106175077, 106175078, 106178145, 106178706, 106179285, 106180506, 112041316, 112042616; prostaglandin-H2 D-isomerase / glutathione transferase: 106152123, 106155531, 106158790, 106163330, 106164387, 106170682, 106176389, 106177401; glutathione S-transferase kappa 1: LOC106159077, 106174835; glutathione S-transferase P: 106152304, 106169389.
- 1-Nitronaphthalene-5,6-oxide => 1-Nitro-5,6-dihydroxy-dihydronaphthalene. 1-Nitronaphthalene-5,6-oxide + H2O <=> 1-Nitro-5,6-dihydroxy-dihydronaphthalene (R07027, EC 3.3.2.9). Catalysed by microsomal epoxide hydrolase: LOC106154062.
- Bromobenzene-3,4-oxide => 3,4-Dihydro-3-hydroxy-4-S-glutathionyl bromobenzene. Bromobenzene-3,4-oxide + Glutathione <=> 3,4-Dihydro-3-hydroxy-4-S-glutathionyl bromobenzene (R07069, EC 2.5.1.18). Catalysed by glutathione S-transferase: 106152541, 106152542, 106153335, 106153849, 106155480, 106155622, 106156322, 106156691, 106159330, 106159400, 106159413, 106160119, 106160154, 106160155, 106160156, 106160621, 106162221, 106162241, 106162866, 106163380, 106163479, 106163676, 106166542, 106166556, 106172117, 106175075, 106175076, 106175077, 106175078, 106178145, 106178706, 106179285, 106180506, 112041316, 112042616; prostaglandin-H2 D-isomerase / glutathione transferase: 106152123, 106155531, 106158790, 106163330, 106164387, 106170682, 106176389, 106177401; glutathione S-transferase kappa 1: LOC106159077, 106174835; glutathione S-transferase P: 106152304, 106169389.
- Bromobenzene-3,4-oxide => Bromobenzene-3,4-dihydrodiol. Bromobenzene-3,4-oxide + H2O <=> Bromobenzene-3,4-dihydrodiol (R07071, EC 3.3.2.9). Catalysed by microsomal epoxide hydrolase: LOC106154062.
- Bromobenzene-2,3-oxide => 2,3-Dihydro-2-S-glutathionyl-3-hydroxy bromobenzene. Bromobenzene-2,3-oxide + Glutathione <=> 2,3-Dihydro-2-S-glutathionyl-3-hydroxy bromobenzene (R07070, EC 2.5.1.18). Catalysed by glutathione S-transferase: 106152541, 106152542, 106153335, 106153849, 106155480, 106155622, 106156322, 106156691, 106159330, 106159400, 106159413, 106160119, 106160154, 106160155, 106160156, 106160621, 106162221, 106162241, 106162866, 106163380, 106163479, 106163676, 106166542, 106166556, 106172117, 106175075, 106175076, 106175077, 106175078, 106178145, 106178706, 106179285, 106180506, 112041316, 112042616; prostaglandin-H2 D-isomerase / glutathione transferase: 106152123, 106155531, 106158790, 106163330, 106164387, 106170682, 106176389, 106177401; glutathione S-transferase kappa 1: LOC106159077, 106174835; glutathione S-transferase P: 106152304, 106169389.
- Bromobenzene-2,3-oxide => Bromobenzene-2,3-dihydrodiol. Bromobenzene-2,3-oxide + H2O <=> Bromobenzene-2,3-dihydrodiol (R07072, EC 3.3.2.9). Catalysed by microsomal epoxide hydrolase: LOC106154062.
- Benzo[a]pyrene-7,8-oxide => Benzo[a]pyrene-7,8-dihydrodiol. Benzo[a]pyrene-7,8-oxide + H2O <=> Benzo[a]pyrene-7,8-dihydrodiol (R07082, EC 3.3.2.9). Catalysed by microsomal epoxide hydrolase: LOC106154062.
- Benzo[a]pyrene-7,8-dihydrodiol => 7,8-Dihydro-7-hydroxy-8-S-glutathionyl-benzo[a]pyrene. Benzo[a]pyrene-7,8-dihydrodiol + Glutathione <=> 7,8-Dihydro-7-hydroxy-8-S-glutathionyl-benzo[a]pyrene + H2O (R07084, EC 2.5.1.18). Catalysed by glutathione S-transferase: 106152541, 106152542, 106153335, 106153849, 106155480, 106155622, 106156322, 106156691, 106159330, 106159400, 106159413, 106160119, 106160154, 106160155, 106160156, 106160621, 106162221, 106162241, 106162866, 106163380, 106163479, 106163676, 106166542, 106166556, 106172117, 106175075, 106175076, 106175077, 106175078, 106178145, 106178706, 106179285, 106180506, 112041316, 112042616; prostaglandin-H2 D-isomerase / glutathione transferase: 106152123, 106155531, 106158790, 106163330, 106164387, 106170682, 106176389, 106177401; glutathione S-transferase kappa 1: LOC106159077, 106174835; glutathione S-transferase P: 106152304, 106169389.
- Benzo[a]pyrene-4,5-oxide => 4,5-Dihydro-4-hydroxy-5-S-glutathionyl-benzo[a]pyrene. Benzo[a]pyrene-4,5-oxide + Glutathione <=> 4,5-Dihydro-4-hydroxy-5-S-glutathionyl-benzo[a]pyrene (R07083, EC 2.5.1.18). Catalysed by glutathione S-transferase: 106152541, 106152542, 106153335, 106153849, 106155480, 106155622, 106156322, 106156691, 106159330, 106159400, 106159413, 106160119, 106160154, 106160155, 106160156, 106160621, 106162221, 106162241, 106162866, 106163380, 106163479, 106163676, 106166542, 106166556, 106172117, 106175075, 106175076, 106175077, 106175078, 106178145, 106178706, 106179285, 106180506, 112041316, 112042616; prostaglandin-H2 D-isomerase / glutathione transferase: 106152123, 106155531, 106158790, 106163330, 106164387, 106170682, 106176389, 106177401; glutathione S-transferase kappa 1: LOC106159077, 106174835; glutathione S-transferase P: 106152304, 106169389.
- 2,2-Dichloroacetaldehyde => S-(2,2-Dichloro-1-hydroxy)ethyl glutathione. 2,2-Dichloroacetaldehyde + Glutathione <=> S-(2,2-Dichloro-1-hydroxy)ethyl glutathione (R07091, EC 2.5.1.18). Catalysed by glutathione S-transferase: 106152541, 106152542, 106153335, 106153849, 106155480, 106155622, 106156322, 106156691, 106159330, 106159400, 106159413, 106160119, 106160154, 106160155, 106160156, 106160621, 106162221, 106162241, 106162866, 106163380, 106163479, 106163676, 106166542, 106166556, 106172117, 106175075, 106175076, 106175077, 106175078, 106178145, 106178706, 106179285, 106180506, 112041316, 112042616; prostaglandin-H2 D-isomerase / glutathione transferase: 106152123, 106155531, 106158790, 106163330, 106164387, 106170682, 106176389, 106177401; glutathione S-transferase kappa 1: LOC106159077, 106174835; glutathione S-transferase P: 106152304, 106169389.
- 1,1-Dichloroethylene epoxide => 2-(S-Glutathionyl)acetyl chloride. 1,1-Dichloroethylene epoxide + Glutathione <=> 2-(S-Glutathionyl)acetyl chloride + Hydrochloric acid (R07092, EC 2.5.1.18). Catalysed by glutathione S-transferase: 106152541, 106152542, 106153335, 106153849, 106155480, 106155622, 106156322, 106156691, 106159330, 106159400, 106159413, 106160119, 106160154, 106160155, 106160156, 106160621, 106162221, 106162241, 106162866, 106163380, 106163479, 106163676, 106166542, 106166556, 106172117, 106175075, 106175076, 106175077, 106175078, 106178145, 106178706, 106179285, 106180506, 112041316, 112042616; prostaglandin-H2 D-isomerase / glutathione transferase: 106152123, 106155531, 106158790, 106163330, 106164387, 106170682, 106176389, 106177401; glutathione S-transferase kappa 1: LOC106159077, 106174835; glutathione S-transferase P: 106152304, 106169389.
- 2-(S-Glutathionyl)acetyl chloride => 2-(S-Glutathionyl)acetyl glutathione. 2-(S-Glutathionyl)acetyl chloride + Glutathione <=> 2-(S-Glutathionyl)acetyl glutathione + Hydrochloric acid (R07094, EC 2.5.1.18). Catalysed by glutathione S-transferase: 106152541, 106152542, 106153335, 106153849, 106155480, 106155622, 106156322, 106156691, 106159330, 106159400, 106159413, 106160119, 106160154, 106160155, 106160156, 106160621, 106162221, 106162241, 106162866, 106163380, 106163479, 106163676, 106166542, 106166556, 106172117, 106175075, 106175076, 106175077, 106175078, 106178145, 106178706, 106179285, 106180506, 112041316, 112042616; prostaglandin-H2 D-isomerase / glutathione transferase: 106152123, 106155531, 106158790, 106163330, 106164387, 106170682, 106176389, 106177401; glutathione S-transferase kappa 1: LOC106159077, 106174835; glutathione S-transferase P: 106152304, 106169389.
- Chloroacetyl chloride => S-(2-Chloroacetyl)glutathione. Chloroacetyl chloride + Glutathione <=> S-(2-Chloroacetyl)glutathione + Hydrochloric acid (R07093, EC 2.5.1.18). Catalysed by glutathione S-transferase: 106152541, 106152542, 106153335, 106153849, 106155480, 106155622, 106156322, 106156691, 106159330, 106159400, 106159413, 106160119, 106160154, 106160155, 106160156, 106160621, 106162221, 106162241, 106162866, 106163380, 106163479, 106163676, 106166542, 106166556, 106172117, 106175075, 106175076, 106175077, 106175078, 106178145, 106178706, 106179285, 106180506, 112041316, 112042616; prostaglandin-H2 D-isomerase / glutathione transferase: 106152123, 106155531, 106158790, 106163330, 106164387, 106170682, 106176389, 106177401; glutathione S-transferase kappa 1: LOC106159077, 106174835; glutathione S-transferase P: 106152304, 106169389.
- Chloral hydrate => Trichloroethanol. Chloral hydrate + NADH + H+ <=> Trichloroethanol + NAD+ + H2O (R07105, EC 1.1.1.1). Catalysed by S-(hydroxymethyl)glutathione dehydrogenase / alcohol dehydrogenase: 106174241, 106181674; alcohol dehydrogenase, propanol-preferring: 106150370, 106151961, 106151962, 106155546, 106163699, 106171614, 106171625, 106176799.
- Trichloroethanol <=> Trichloroethanol glucuronide. Trichloroethanol + UDP-glucuronate <=> Trichloroethanol glucuronide + UDP (R07106, EC 2.4.1.17). Catalysed by glucuronosyltransferase: 106150670, 106150700, 106150989, 106150998, 106151201, 106151781, 106151782, 106151783, 106151791, 106151896, 106152404, 106152836, 106153141, 106154024, 106154227, 106156813, 106157944, 106157961, 106160315, 106161020, 106162969, 106166871, 106166874, 106167392, 106169928, 106169930, 106169941, 106169943, 106171944, 106173502, 106173547, 106175218, 106175391, 106175799, 106175800, 106175801, 106175802, 106175807, 106175808, 106175810, 106176168, 106176169, 106179726, 106179741, 112042580.
- Trichloroethene => S-(1,2-Dichlorovinyl)glutathione. Trichloroethene + Glutathione <=> S-(1,2-Dichlorovinyl)glutathione + Hydrochloric acid (R07100, EC 2.5.1.18). Catalysed by glutathione S-transferase: 106152541, 106152542, 106153335, 106153849, 106155480, 106155622, 106156322, 106156691, 106159330, 106159400, 106159413, 106160119, 106160154, 106160155, 106160156, 106160621, 106162221, 106162241, 106162866, 106163380, 106163479, 106163676, 106166542, 106166556, 106172117, 106175075, 106175076, 106175077, 106175078, 106178145, 106178706, 106179285, 106180506, 112041316, 112042616; prostaglandin-H2 D-isomerase / glutathione transferase: 106152123, 106155531, 106158790, 106163330, 106164387, 106170682, 106176389, 106177401; glutathione S-transferase kappa 1: LOC106159077, 106174835; glutathione S-transferase P: 106152304, 106169389.
- 2-Bromoacetaldehyde => S-(Formylmethyl)glutathione. 2-Bromoacetaldehyde + Glutathione <=> S-(Formylmethyl)glutathione + Hydrobromic acid (R07116, EC 2.5.1.18). Catalysed by glutathione S-transferase: 106152541, 106152542, 106153335, 106153849, 106155480, 106155622, 106156322, 106156691, 106159330, 106159400, 106159413, 106160119, 106160154, 106160155, 106160156, 106160621, 106162221, 106162241, 106162866, 106163380, 106163479, 106163676, 106166542, 106166556, 106172117, 106175075, 106175076, 106175077, 106175078, 106178145, 106178706, 106179285, 106180506, 112041316, 112042616; prostaglandin-H2 D-isomerase / glutathione transferase: 106152123, 106155531, 106158790, 106163330, 106164387, 106170682, 106176389, 106177401; glutathione S-transferase kappa 1: LOC106159077, 106174835; glutathione S-transferase P: 106152304, 106169389.
- 1,2-Dibromoethane => Glutathione episulfonium ion. 1,2-Dibromoethane + Glutathione + H+ <=> Glutathione episulfonium ion + 2 Hydrobromic acid (R07113, EC 2.5.1.18). Catalysed by glutathione S-transferase: 106152541, 106152542, 106153335, 106153849, 106155480, 106155622, 106156322, 106156691, 106159330, 106159400, 106159413, 106160119, 106160154, 106160155, 106160156, 106160621, 106162221, 106162241, 106162866, 106163380, 106163479, 106163676, 106166542, 106166556, 106172117, 106175075, 106175076, 106175077, 106175078, 106178145, 106178706, 106179285, 106180506, 112041316, 112042616; prostaglandin-H2 D-isomerase / glutathione transferase: 106152123, 106155531, 106158790, 106163330, 106164387, 106170682, 106176389, 106177401; glutathione S-transferase kappa 1: LOC106159077, 106174835; glutathione S-transferase P: 106152304, 106169389.
- Aflatoxin B1-exo-8,9-epoxide => Aflatoxin B1exo-8,9-epoxide-GSH. Aflatoxin B1-exo-8,9-epoxide + Glutathione <=> Aflatoxin B1exo-8,9-epoxide-GSH (R09409, EC 2.5.1.18). Catalysed by glutathione S-transferase: 106152541, 106152542, 106153335, 106153849, 106155480, 106155622, 106156322, 106156691, 106159330, 106159400, 106159413, 106160119, 106160154, 106160155, 106160156, 106160621, 106162221, 106162241, 106162866, 106163380, 106163479, 106163676, 106166542, 106166556, 106172117, 106175075, 106175076, 106175077, 106175078, 106178145, 106178706, 106179285, 106180506, 112041316, 112042616; prostaglandin-H2 D-isomerase / glutathione transferase: 106152123, 106155531, 106158790, 106163330, 106164387, 106170682, 106176389, 106177401; glutathione S-transferase kappa 1: LOC106159077, 106174835; glutathione S-transferase P: 106152304, 106169389.
- Aflatoxin B1-exo-8,9-epoxide => Aflatoxin B1 diol. Aflatoxin B1-exo-8,9-epoxide + H2O <=> Aflatoxin B1 diol (R09410, EC 3.3.2.9). Catalysed by microsomal epoxide hydrolase: LOC106154062.
- 1a,11b-Dihydro-4,9-dimethylbenz[a]anthra[3,4-b]oxirene => trans-3,4-Dihydro-3,4-dihydroxy-7,12-dimethylbenz[a]anthracene. 1a,11b-Dihydro-4,9-dimethylbenz[a]anthra[3,4-b]oxirene + H2O <=> trans-3,4-Dihydro-3,4-dihydroxy-7,12-dimethylbenz[a]anthracene (R09417, EC 3.3.2.9). Catalysed by microsomal epoxide hydrolase: LOC106154062.
- 4-(N-Nitrosomethylamino)-1-(3-pyridyl)-1-butanone => 4-(Methylnitrosamino)-1-(3-pyridyl)-1-butanol. 4-(N-Nitrosomethylamino)-1-(3-pyridyl)-1-butanone + NADPH + H+ <=> 4-(Methylnitrosamino)-1-(3-pyridyl)-1-butanol + NADP+ (R09420, EC 1.1.1.146). Catalysed by corticosteroid 11-beta-dehydrogenase isozyme 1: 106155319, 106155813, 106174173, 106174180, 106174574, 106174848, 106176797, 106176803, 106176813, 106176814, 106178333, 106179027.
- Links 4-(Methylnitrosamino)-1-(3-pyridyl)-1-butanol and 4-(Methylnitrosamino)-1-(3-pyridyl)-1-butanol glucuronide. 4-(Methylnitrosamino)-1-(3-pyridyl)-1-butanol + UDP-glucuronate <=> 4-(Methylnitrosamino)-1-(3-pyridyl)-1-butanol glucuronide + UDP (R09426, EC 2.4.1.17). Catalysed by glucuronosyltransferase: 106150670, 106150700, 106150989, 106150998, 106151201, 106151781, 106151782, 106151783, 106151791, 106151896, 106152404, 106152836, 106153141, 106154024, 106154227, 106156813, 106157944, 106157961, 106160315, 106161020, 106162969, 106166871, 106166874, 106167392, 106169928, 106169930, 106169941, 106169943, 106171944, 106173502, 106173547, 106175218, 106175391, 106175799, 106175800, 106175801, 106175802, 106175807, 106175808, 106175810, 106176168, 106176169, 106179726, 106179741, 112042580.
- Links 4-(Methylnitrosamino)-1-(3-pyridyl)-1-butanol and NNAL-N-glucuronide. 4-(Methylnitrosamino)-1-(3-pyridyl)-1-butanol + UDP-glucuronate <=> NNAL-N-glucuronide + UDP (R09427, EC 2.4.1.17). Catalysed by glucuronosyltransferase: 106150670, 106150700, 106150989, 106150998, 106151201, 106151781, 106151782, 106151783, 106151791, 106151896, 106152404, 106152836, 106153141, 106154024, 106154227, 106156813, 106157944, 106157961, 106160315, 106161020, 106162969, 106166871, 106166874, 106167392, 106169928, 106169930, 106169941, 106169943, 106171944, 106173502, 106173547, 106175218, 106175391, 106175799, 106175800, 106175801, 106175802, 106175807, 106175808, 106175810, 106176168, 106176169, 106179726, 106179741, 112042580.
- 7,12-Dimethylbenz[a]anthracene 5,6-oxide => trans-5,6-Dihydro-5,6-dihydroxy-7,12-dimethylbenz[a]anthracene. 7,12-Dimethylbenz[a]anthracene 5,6-oxide + H2O <=> trans-5,6-Dihydro-5,6-dihydroxy-7,12-dimethylbenz[a]anthracene (R09443, EC 3.3.2.9). Catalysed by microsomal epoxide hydrolase: LOC106154062.
